Path2Models BMID000000140726: alpha-Linolenic acid metabolism
Organism: Thalassiosira pseudonana CCMP1335
8 reactions and 3 genes.
The model assigns no subsystems; reactions are grouped by the KEGG pathway of their KEGG reaction, so a group may be only a fragment of its pathway. Arrows are two-way because the pipeline did not curate directions.

1. R07896 (MNXR60557_i), EC 1.3.3.6
   FADH2 + OPC4-trans-2-enoyl-CoA <=> OPC4-CoA + FAD  (intracellular)
   Genes: AOX1_1 [THAPSDRAFT_263878]

2. R07895 (MNXR17654_i), EC 2.3.1.16
   CoA + OPC6-3-ketoacyl-CoA <=> acetyl-CoA(4-) + OPC4-CoA  (intracellular)
   Genes: KCT2 [THAPSDRAFT_36742]

3. R07899 (MNXR17658_i), EC 2.3.1.16
   CoA + OPC4-3-ketoacyl-CoA <=> acetyl-CoA(4-) + jasmonoyl-CoA  (intracellular)
   Genes: KCT2 [THAPSDRAFT_36742]

4. R07891 (MNXR17650_i), EC 2.3.1.16
   CoA + OPC8-3-ketoacyl-CoA <=> acetyl-CoA(4-) + OPC6-CoA  (intracellular)
   Genes: KCT2 [THAPSDRAFT_36742]

5. R07892 (MNXR60556_i), EC 1.3.3.6
   FADH2 + OPC6-trans-2-enoyl-CoA <=> OPC6-CoA + FAD  (intracellular)
   Genes: AOX1_1 [THAPSDRAFT_263878]

6. R07888 (MNXR60555_i), EC 1.3.3.6
   FADH2 + OPC8-trans-2-enoyl-CoA <=> OPC8-CoA + FAD  (intracellular)
   Genes: AOX1_1 [THAPSDRAFT_263878]

7. R07859 (MNXR48832_i), EC 3.1.1.4
   alpha-linolenate + 1-acylglycerophosphocholine <=> a 1,2-diacyl-sn-glycero-3-phosphocholine + H2O  (intracellular)
   Genes: THAPSDRAFT_41637

8. R07860 (MNXR60536_i), EC 3.1.1.32
   2-acylglycerophosphocholine + alpha-linolenate <=> a 1,2-diacyl-sn-glycero-3-phosphocholine + H2O  (intracellular)
   Genes: THAPSDRAFT_41637